Organism: Larkinella insperata LMG22510, genome GCF_026248825.1 (Bacteroidota); 7 of 8 orthologous groups of one pathway present.

- UbiE, Ubiquinone/menaquinone biosynthesis C-methylase UbiE/MenG (COG2226): OQ371_RS09650 (WP_265993560.1, 352 aa), OQ371_RS10940 (WP_265993802.1, 350 aa), OQ371_RS11050 (WP_265993823.1, 263 aa), OQ371_RS11605 (WP_265993932.1, 270 aa), OQ371_RS12930 (WP_265994188.1, 246 aa), OQ371_RS13460 (WP_265988458.1, 245 aa), OQ371_RS13830 (WP_265988569.1, 241 aa), OQ371_RS14750 (WP_265988809.1, 245 aa), OQ371_RS21705 (WP_265990426.1, 212 aa), OQ371_RS23320 (WP_265990748.1, 242 aa), OQ371_RS24515 (WP_265991076.1, 254 aa)
- CypX, Cytochrome P450 (COG2124; EC 1.14.14.46): OQ371_RS19215 (WP_265989903.1, 417 aa)
  a C2-C8-saturated long-chain fatty acyl-[ACP] + 2 reduced [flavodoxin] + 3 O2 = 6-carboxyhexanoyl-[ACP] + a fatty aldehyde + 2 oxidized [flavodoxin] + 3 H2O + 3 H(+)
- BioF, 7-keto-8-aminopelargonate synthetase (COG0156; EC 2.3.1.47): OQ371_RS02080 (WP_265992054.1, 354 aa), OQ371_RS09545 (WP_265993539.1, 381 aa), OQ371_RS12490 (WP_265994101.1, 402 aa), OQ371_RS16420 (WP_265989235.1, 436 aa), OQ371_RS19260 (WP_265989916.1, 401 aa)
  6-carboxyhexanoyl-[ACP] + L-alanine + H(+) = (8S)-8-amino-7-oxononanoate + holo-[ACP] + CO2
- BioA, Adenosylmethionine-8-amino-7-oxononanoate aminotransferase (COG0161; EC 2.6.1.62): OQ371_RS09535 (WP_265993537.1, 448 aa)
  (8S)-8-amino-7-oxononanoate + S-adenosyl-L-methionine = S-adenosyl-4-methylsulfanyl-2-oxobutanoate + (7R,8S)-7,8-diammoniononanoate
- BioD, Dethiobiotin synthetase (COG0132; EC 6.3.3.3): OQ371_RS09540 (WP_265993538.1, 216 aa)
  (7R,8S)-7,8-diammoniononanoate + CO2 + ATP = (4R,5S)-dethiobiotin + ADP + phosphate + 3 H(+)
- BioB, Biotin synthase (COG0502; EC 2.8.1.6): OQ371_RS02325 (WP_265992120.1, 333 aa)
  (4R,5S)-dethiobiotin + (sulfur carrier)-SH + 2 reduced [2Fe-2S]-[ferredoxin] + 2 S-adenosyl-L-methionine = (sulfur carrier)-H + biotin + 2 5'-deoxyadenosine + 2 L-methionine + 2 oxidized [2Fe-2S]-[ferredoxin]
- BirA2, Biotin-protein ligase (COG0340; EC 6.3.4.15): OQ371_RS00305 (WP_265991571.1, 255 aa)
  biotin + L-lysyl-[protein] + ATP = N(6)-biotinyl-L-lysyl-[protein] + AMP + diphosphate + H(+)
Not found in this genome: BioW (COG1424)

Pathway or system: Biotin biosynthesis.
